Protein glycosylation in Conyzicola lurida

Class: Protein modification. Proteins placed by automatic annotation (unreviewed entries).

Other members. Genes: HD599_000548 (A0A841AL75)
